GAPFILLING (hanpo-GEM): Fructose and mannose metabolism
Organism: Ogataea polymorpha
19 reactions and 29 genes.

- D-fructose 1-phosphate <=> D-glyceraldehyde + dihydroxyacetone phosphate in the cytoplasm. D-fructose 1-phosphate D-glyceraldehyde-3-phosphate-lyase (EC 4.1.2.13), encoded by Hanpo2_100096. Included by getModelFromHomology
- D-fructose 1,6-bisphosphate <=> dihydroxyacetone phosphate + glyceraldehyde 3-phosphate in the cytoplasm. fructose-bisphosphate aldolase (EC 4.1.2.13), encoded by Hanpo2_100096. Included by getModelFromHomology
- sedoheptulose 1,7-bisphosphate <=> D-erythrose 4-phosphate + dihydroxyacetone phosphate in the cytoplasm. sedoheptulose 1,7-bisphosphate D-glyceraldehyde-3-phosphate-lyase (EC 4.1.2.13), encoded by Hanpo2_100096. Included by getModelFromHomology
- dihydroxyacetone phosphate <=> glyceraldehyde 3-phosphate in the cytoplasm. triose-phosphate isomerase (EC 5.3.1.1), encoded by Hanpo2_44849. Included by getModelFromHomology
- D-glucitol + NAD => D-fructose + H+ + NADH in the cytoplasm. D-sorbitol dehydrogenase (D-fructose producing) (EC 1.1.1.14), encoded by Hanpo2_103565 or Hanpo2_23093 or Hanpo2_25373 or Hanpo2_83217. Included by getModelFromHomology
- ATP + D-fructose => ADP + D-fructose 6-phosphate + H+ in the cytoplasm. hexokinase (D-fructose:ATP) (EC 2.7.1.1), encoded by Hanpo2_51058 or Hanpo2_99403. Included by getModelFromHomology
- ATP + D-fructose 6-phosphate => ADP + beta-D-fructose 2,6-bisphosphate + H+ in the cytoplasm. 6-phosphofructo-2-kinase (EC 2.7.1.105), encoded by Hanpo2_101391 or Hanpo2_15228 or Hanpo2_81191. Included by getModelFromHomology
- beta-D-fructose 2,6-bisphosphate + H2O => D-fructose 6-phosphate + phosphate in the cytoplasm. fructose-2,6-bisphosphate 2-phosphatase (EC 3.1.3.46), encoded by Hanpo2_101391 or Hanpo2_15228 or Hanpo2_15957 or Hanpo2_81191. Included by getModelFromHomology
- D-mannose 6-phosphate <=> D-fructose 6-phosphate in the cytoplasm. mannose-6-phosphate isomerase (EC 5.3.1.8), encoded by Hanpo2_89623. Included by getModelFromHomology
- ATP + D-fructose 6-phosphate => ADP + D-fructose 1,6-bisphosphate + H+ in the cytoplasm. phosphofructokinase (EC 2.7.1.11), encoded by (Hanpo2_16992 and Hanpo2_15722) or Hanpo2_15722 or Hanpo2_16992. Included by getModelFromHomology
- D-fructose 1,6-bisphosphate + H2O => D-fructose 6-phosphate + phosphate in the cytoplasm. fructose-bisphosphatase (EC 3.1.3.11), encoded by Hanpo2_16585. Included by getModelFromHomology
- NADP(+) + D-mannitol <=> D-fructose + H+ + NADPH in the cytoplasm. mannitol dehydrogenase (EC 1.1.1.138), encoded by Hanpo2_10145 or Hanpo2_16476 or Hanpo2_17525 or Hanpo2_24623 or Hanpo2_50649 or Hanpo2_51399 or Hanpo2_83819 or Hanpo2_10145 or Hanpo2_24623 or Hanpo2_50649 or Hanpo2_51399 or Hanpo2_52588 or Hanpo2_83819 or Hanpo2_10145 or Hanpo2_10145 or Hanpo2_16476 or Hanpo2_17415 or Hanpo2_17525 or Hanpo2_24623 or Hanpo2_50649 or Hanpo2_51399 or Hanpo2_52588 or Hanpo2_83819. Included by getModelFromHomology
- ATP + glycerone => ADP + dihydroxyacetone phosphate + H+ in the cytoplasm. dihydroxyacetone kinase (EC 2.7.1.28, 2.7.1.29), encoded by Hanpo2_100799 or Hanpo2_50813. Included by getModelFromHomology
- ATP + D-glucose => ADP + D-glucose 6-phosphate + H+ in the cytoplasm. hexokinase (D-glucose:ATP) (EC 2.7.1.1, 2.7.1.2), encoded by Hanpo2_51058 or Hanpo2_99403. Included by getModelFromHomology
- ATP + D-mannose => ADP + D-mannose 6-phosphate + H+ in the cytoplasm. hexokinase (D-mannose:ATP) (EC 2.7.1.1), encoded by Hanpo2_51058 or Hanpo2_99403. Included by getModelFromHomology
- D-mannose 1-phosphate <=> D-mannose 6-phosphate in the cytoplasm. phosphomannomutase (EC 5.4.2.8), encoded by Hanpo2_90468. Included by getModelFromHomology
- L-glucitol + NAD => H+ + L-sorbose + NADH in the cytoplasm. L-sorbitol dehydrogenase (L-sorbose-producing) (EC 1.1.1.14), encoded by Hanpo2_103565 or Hanpo2_23093 or Hanpo2_25373 or Hanpo2_83217. Included by getModelFromHomology
- D-mannose 1-phosphate + GTP + H+ => diphosphate + GDP-alpha-D-mannose in the cytoplasm. mannose-1-phosphate guanylyltransferase (EC 2.7.7.13), encoded by Hanpo2_92206. Included by getModelFromHomology
- ATP + sedoheptulose 7-phosphate => ADP + H+ + sedoheptulose 1,7-bisphosphate in the cytoplasm. phosphofructokinase (s7p) (EC 2.7.1.11), encoded by (Hanpo2_16992 and Hanpo2_15722) or Hanpo2_15722 or Hanpo2_16992. Included by getModelFromHomology

Genes: Hanpo2_101391, Hanpo2_15228, Hanpo2_81191, Hanpo2_100096, Hanpo2_103565, Hanpo2_23093, Hanpo2_25373, Hanpo2_83217, Hanpo2_100799, Hanpo2_50813, Hanpo2_15957, Hanpo2_16585, Hanpo2_51058, Hanpo2_99403, Hanpo2_92206, Hanpo2_89623, Hanpo2_16992, Hanpo2_15722, Hanpo2_90468, Hanpo2_44849, Hanpo2_10145, Hanpo2_16476, Hanpo2_17525, Hanpo2_24623, Hanpo2_50649, Hanpo2_51399, Hanpo2_83819, Hanpo2_52588, Hanpo2_17415